Organism: Chlamydomonas reinhardtii
Source: MapMan bin assignment (PLAZA 5.0)

Terpenoids (30):
- CHLRE_01g011100v5 (uncharacterized protein)
- CHLRE_02g082550v5 (uncharacterized protein)
- CHLRE_02g095092v5 (uncharacterized protein)
- CHLRE_02g142266v5 (uncharacterized protein)
- CHLRE_02g145050v5 (uncharacterized protein)
- CHLRE_02g146050v5 (uncharacterized protein)
- CHLRE_03g175250v5 (uncharacterized protein)
- CHLRE_03g194450v5 (uncharacterized protein)
- CHLRE_03g207000v5 (uncharacterized protein)
- CHLRE_03g207700v5 (uncharacterized protein)
- CHLRE_04g215050v5 (uncharacterized protein)
- CHLRE_06g255300v5 (uncharacterized protein)
- CHLRE_06g267600v5 (uncharacterized protein)
- CHLRE_07g314150v5 (uncharacterized protein)
- CHLRE_07g356350v5 (uncharacterized protein)
- CHLRE_08g358538v5 (uncharacterized protein)
- CHLRE_08g372950v5 (uncharacterized protein)
- CHLRE_08g373100v5 (uncharacterized protein)
- CHLRE_11g467544v5 (uncharacterized protein)
- CHLRE_12g484200v5 (uncharacterized protein)
- CHLRE_12g490350v5 (uncharacterized protein)
- CHLRE_12g503550v5 (uncharacterized protein)
- CHLRE_12g509650v5 (uncharacterized protein)
- CHLRE_12g546050v5 (uncharacterized protein)
- CHLRE_13g579800v5 (uncharacterized protein)
- CHLRE_16g651923v5 (uncharacterized protein)
- CHLRE_16g678850v5 (uncharacterized protein)
- CHLRE_16g679669v5 (uncharacterized protein)
- CHLRE_17g734644v5 (uncharacterized protein)
- CHLRE_19g750247v5 (uncharacterized protein)

Phenolics (2):
CHLRE_08g373050v5, CHLRE_17g723650v5

Betaines (1):
CHLRE_13g605650v5

MapMan bin: Secondary metabolism
Identifier: 9
Child terms with annotated genes: Secondary metabolism > terpenoids (30); Secondary metabolism > phenolics (2); Secondary metabolism > betaines (1)
